# Glyoxylate and dicarboxylate metabolism - Ethanoligenens harbinense
KEGG pathway eha00630
Organism: Ethanoligenens harbinense (Prokaryotes > Bacteria > Clostridia > Ethanoligenens)
Genes are placed on KEGG's reference pathway by orthology. The organism may not use every step.
Class: Metabolism > Carbohydrate metabolism

Reactions:
- 2-Phosphoglycolate => Glycolate. 2-Phosphoglycolate + H2O <=> Glycolate + Orthophosphate (R01334, EC 3.1.3.18). Catalysed by phosphoglycolate phosphatase: Ethha_0564, Ethha_0831, Ethha_1080, Ethha_2770.
- Glyoxylate + L-Glutamate => 2-Oxoglutarate + Glycine. Glycine + 2-Oxoglutarate <=> Glyoxylate + L-Glutamate (R00372, EC 2.6.1.-). Catalysed by 2-aminoadipate transaminase: Ethha_0242, Ethha_0604.
- Glyoxylate => Glycine. L-Alanine + Glyoxylate <=> Pyruvate + Glycine (R00369, EC 2.6.1.-). Catalysed by 2-aminoadipate transaminase: Ethha_0242, Ethha_0604.
- Glycine => L-Serine. 5,10-Methylenetetrahydrofolate + Glycine + H2O <=> Tetrahydrofolate + L-Serine (R00945, EC 2.1.2.1). Catalysed by glycine hydroxymethyltransferase: Ethha_0447.
- Acetyl-CoA + Oxaloacetate <=> Citrate. Citrate + CoA <=> Acetyl-CoA + H2O + Oxaloacetate (R00351, EC 2.3.3.5). Catalysed by 2-methylcitrate synthase: Ethha_0775.
- L-Glutamate => L-Glutamine. ATP + L-Glutamate + Ammonia <=> ADP + Orthophosphate + L-Glutamine (R00253, EC 6.3.1.2). Catalysed by glutamine synthetase: Ethha_0401, Ethha_1097.
- Acetate => Acetyl-CoA. ATP + Acetate + CoA <=> AMP + Diphosphate + Acetyl-CoA (R00235, EC 6.2.1.1). Catalysed by acetyl-CoA synthetase: Ethha_1333.

Compounds on the reference map, across all species:
Oxygen; CO2; Ammonia; Pyruvate; Acetyl-CoA; L-Glutamate; 2-Oxoglutarate; Hydrogen peroxide; Oxaloacetate; Glycine; Succinate; Glyoxylate; Formate; L-Glutamine; L-Serine; Succinyl-CoA; Propanoyl-CoA; Butanoyl-CoA; (S)-Malate; Citrate; Glycolate; Hydroxypyruvate; 3-Phospho-D-glycerate; Oxalate; D-Glycerate; Glycolaldehyde; Isocitrate; Oxalyl-CoA; Acetoacetyl-CoA; cis-Aconitate; meso-Tartaric acid; (S)-Methylmalonyl-CoA; Formyl-CoA; Crotonoyl-CoA; Pentanoyl-CoA; (R,R)-Tartaric acid; Dihydroxyfumarate; 2-Phosphoglycolate; 4-Hydroxy-2-oxoglutarate; 2-Hydroxy-3-oxopropanoate; D-Ribulose 1,5-bisphosphate; (R)-Methylmalonyl-CoA; Ethylene glycol; Mesaconate; 3-Ethylmalate; 3-Oxalomalate; 3-Propylmalate; Formyl phosphate; 2-Hydroxy-3-oxoadipate; 2-Hydroxy-3-oxosuccinate; trans-2,3-Epoxysuccinate; (R)-3-Hydroxybutanoyl-CoA; L-threo-3-Methylaspartate; L-Malyl-CoA; L-erythro-3-Methylmalyl-CoA; 2-Methylfumaryl-CoA; N-Formylderivatives; (2S)-Ethylmalonyl-CoA; (2S)-Methylsuccinyl-CoA; (2R)-Ethylmalonyl-CoA
